# Calcium signaling pathway - Mus pahari (shrew mouse)
KEGG pathway mpah04020
Organism: Mus pahari (shrew mouse) (Eukaryotes > Animals > Mammals > Rodents)
Derived from the reference map by orthology, which does not show that the pathway is active here.
Class: Environmental Information Processing > Signal transduction

Ca2+ that enters the cell from the outside is a principal source of signal Ca2+. Entry of Ca2+ is driven by the presence of a large electrochemical gradient across the plasma membrane. Cells use this external source of signal Ca2+ by activating various entry channels with widely different properties. The voltage-operated channels (VOCs) are found in excitable cells and generate the rapid Ca2+ fluxes that control fast cellular processes. There are many other Ca2+-entry channels, such as the receptor-operated channels (ROCs), for example the NMDA (N-methyl-D-aspartate) receptors (NMDARs) that respond to glutamate. There also are second-messenger-operated channels (SMOCs) and store-operated channels (SOCs). The other principal source of Ca2+ for signalling is the internal stores that are located primarily in the endoplasmic/sarcoplasmic reticulum (ER/SR), in which inositol-1,4,5-trisphosphate receptors (IP3Rs) or ryanodine receptors (RYRs) regulate the release of Ca2+. The principal activator of these channels is Ca2+ itself and this process of Ca2+-induced Ca2+ release is central to the mechanism of Ca2+ signalling. Various second messengers or modulators also control the release of Ca2+. IP3, which is generated by pathways using different isoforms of phospholipase C (PLCbeta, delta, epsilon, gamma and zeta), regulates the IP3Rs. Cyclic ADP-ribose (cADPR) releases Ca2+ via RYRs. Nicotinic acid adenine dinucleotide phosphate (NAADP) may activate a distinct Ca2+ release mechanism on separate acidic Ca2+ stores. Ca2+ release via the NAADP-sensitive mechanism may also feedback onto either RYRs or IP3Rs. cADPR and NAADP are generated by CD38. This enzyme might be sensitive to the cellular metabolism, as ATP and NADH inhibit it. The influx of Ca2+ from the environment or release from internal stores causes a very rapid and dramatic increase in cytoplasmic calcium concentration, which has been widely exploited for signal transduction. Some proteins, such as troponin C (TnC) involved in muscle contraction, directly bind to and sense Ca2+. However, in other cases Ca2+ is sensed through intermediate calcium sensors such as calmodulin (CALM).

Interactions and regulation (reference wiring, genes placed by orthology)
- Key: -> activation, -| inhibition, => induced expression, =| repressed expression, --- binding, -+- dissociation, ..> indirect effect, -/- lost interaction, ... state change.
- Slc8a3/Slc8a1/Slc8a2 is linked to Sodium cation and Calcium cation (relation type not given)
- Calcium cation is linked to Plcd4/Plcd1/Plcd3 and Mcu (relation type not given)
- Plcd4/Plcd1/Plcd3 is linked to Itpr1/Itpr2/Itpr3 via D-myo-Inositol 1,4,5-trisphosphate
- Plcd4/Plcd1/Plcd3 is linked to Prkca/Prkcb/Prkcg via Diacylglycerol
- Itpr1/Itpr2/Itpr3 is linked to Calcium cation (relation type not given)
- Prkca/Prkcb/Prkcg is linked to Calcium cation (relation type not given)
- Chrm1 group (Chrm1, Chrm3, Chrm5, Adrb1, Adrb2, Adrb3, Drd1, Hrh2, Htr4, Htr5a, Htr6, Htr7, Adora2a, Adora2b, Drd5, 110322554 [HTR5]) -> Gnal/110317699 [GNAS]/110317700 [GNAS]
- Gnal/110317699 [GNAS]/110317700 [GNAS] -> Adcy1 group (Adcy1, Adcy2, Adcy3, Adcy4, Adcy7, Adcy8, Adcy9)
- Adcy1 group is linked to Prkacb/Prkaca via 3',5'-Cyclic AMP
- Prkacb/Prkaca -| Pln (phosphorylation)
- Pln -| Atp2a2/Atp2a3/Atp2a1
- Atp2a2/Atp2a3/Atp2a1 is linked to Calcium cation (relation type not given)
- Atp2b3 group (Atp2b3, Atp2b2, Atp2b4, Atp2b1) is linked to Calcium cation (relation type not given)
- Stim1/Stim2 -> Orai1/Orai2/Orai3
- Orai1/Orai2/Orai3 is linked to Calcium cation (relation type not given)
- Sln group (Sln, Mrln, Arln, Erln, 110316339 [ALN]) -| Atp2a2/Atp2a3/Atp2a1
- The complex of Vdac1/Vdac2/Vdac3 + Ppif + Slc25a5/Slc25a31/Slc25a4 is linked to Calcium cation (relation type not given)
- Tnnc1/Tnnc2 is linked to Calcium cation (relation type not given)
- Cacna1c group (Cacna1c, Cacna1d, Cacna1f, Cacna1s) is linked to Calcium cation (relation type not given)
- Cacna1c group -> Ryr1/Ryr2/Ryr3
- Ryr1/Ryr2/Ryr3 is linked to Calcium cation (relation type not given)
- Cacna1a/Cacna1b/Cacna1e is linked to Calcium cation (relation type not given)
- Cacna1g/Cacna1h/Cacna1i is linked to Calcium cation (relation type not given)
- Chrna7 group (Chrna7, Grin1, Grin2a, Grin2b, Grin2c, Grin2d, Grin3a, Grin3b, P2rx1, P2rx2, P2rx3, P2rx4, P2rx5, P2rx6, P2rx7) is linked to Calcium cation (relation type not given)
- Hrc --- Trdn
- Hrc --- Atp2a2/Atp2a3/Atp2a1
- Phkg1 group (Phkg1, Phkg2, Phka1, Phka2, Phkb) --- Calm1 group (Calm1, Calml4, Calml3, Calm2, Calm3, 110334182 [CALM])
- Calm1 group -> Mylk2 group (Mylk2, Mylk, Mylk4, Mylk3); Pde1c/Pde1a/Pde1b; Adcy1/Adcy3/Adcy8
- Calm1 group is linked to Calcium cation (relation type not given)
- Calm1 group --- Nos1/Nos2/Nos3
- Ppp3ca group (Ppp3ca, Ppp3cb, Ppp3cc, Ppp3r2, Ppp3r1) --- Calm1 group
- Ppp3ca group -> Nfatc1 group (Nfatc1, Nfatc2, Nfatc3, Nfatc4); Tfeb (dephosphorylation)
- Camk1 group (Camk1, Camk1g, Camk1d, Camk2d, Camk2g, Camk2b, Camk2a, Camk4) --- Calm1 group
- Egf group (Egf, Tgfa, Pdgfa, Pdgfb, Pdgfc, Pdgfd, Fgf1, Fgf2, Fgf16, Fgf6, Fgf7, Fgf9, Fgf17, Fgf8, Fgf22, Fgf10, Fgf5, Fgf18, Fgf4, Fgf20, Fgf3, Fgf19, Fgf21, Fgf23, Vegfa, Vegfb, Vegfd, Vegfc, Ngf, Hgf, Mst1, Gdnf) -> Egfr group (Egfr, Erbb2, Erbb3, Erbb4, Pdgfra, Pdgfrb, Fgfr1, Fgfr2, Fgfr3, Fgfr4, Flt1, Flt4, Kdr, Ntrk1, Ntrk2, Ntrk3, Met, Mst1r, Ret)
- Egfr group -> Plcg1/Plcg2
- Plcg1/Plcg2 is linked to Itpr1/Itpr2/Itpr3 via D-myo-Inositol 1,4,5-trisphosphate
- Plcg1/Plcg2 is linked to Prkca/Prkcb/Prkcg via Diacylglycerol
- F2r group (F2r, Bdkrb1, Bdkrb2, Chrm1, Chrm2, Chrm3, Adra1a, Adra1b, Adra1d, Hrh1, Htr2c, Htr2b, Htr2a, Agtr1, Grpr, Cckar, Cckbr, Cxcr4, Ednra, Ednrb, Ntsr1, Tacr1, Tacr2, Tacr3, Avpr1a, Avpr1b, Oxtr, Lhcgr, Ptger1, Ptger3, Ptgfr, Tbxa2r, Ptafr, Trhr, Ltb4r2, Cysltr1, Cysltr2, Grm1, Grm5, 110333989 [AGTR1], 110313588 [PTGER1], 110337733 [TRHR]) -> Gna11 group (Gna11, Gna14, Gna15, 110336980 [GNAQ])
- Gna11 group -> Plcb4 group (Plcb4, Plcb2, Plcb1, Plcb3)
- Plcb4 group is linked to Itpr1/Itpr2/Itpr3 via D-myo-Inositol 1,4,5-trisphosphate
- Plcb4 group is linked to Prkca/Prkcb/Prkcg via Diacylglycerol
- 110316786 [TRBV] -> Plcg1/Plcg2
- Plce1 is linked to Itpr1/Itpr2/Itpr3 via D-myo-Inositol 1,4,5-trisphosphate
- Plce1 is linked to Prkca/Prkcb/Prkcg via Diacylglycerol
- Plce1 is linked to 3',5'-Cyclic AMP (relation type not given)
- Plcz1 is linked to Itpr1/Itpr2/Itpr3 via D-myo-Inositol 1,4,5-trisphosphate
- Plcz1 is linked to Prkca/Prkcb/Prkcg via Diacylglycerol
- Casq1/Casq2 --- the complex of Trdn + Asph + Ryr1/Ryr2/Ryr3
- Ptk2b is linked to Calcium cation (relation type not given)
- Cd38 is linked to Ryr1/Ryr2/Ryr3 via Cyclic ADP-ribose
- Cd38 is linked to ATP and NADH (relation type not given)
- Cd38 is linked to Tpcn1/Tpcn2 via Nicotinic acid adenine dinucleotide phosphate
- Tpcn1/Tpcn2 is linked to Calcium cation (relation type not given)
- Sphk2/Sphk1 is linked to Sphingosine 1-phosphate (relation type not given)
- 1-Phosphatidyl-1D-myo-inositol 3,5-bisphosphate is linked to Tpcn1/Tpcn2 and Mcoln1/Mcoln2/Mcoln3 (relation type not given)
- Mcoln1/Mcoln2/Mcoln3 is linked to Calcium cation (relation type not given)
- Itpka/Itpkb/Itpkc is linked to Calcium cation (relation type not given)

Genes
- P2rx4 (110312799): P2X purinoceptor 4 isoform X1 [K05218]
- Tpcn1 (110312841): two pore calcium channel protein 1 [K16896]
- Nos1 (110312876): nitric oxide synthase, brain [K13240; EC 1.14.13.39]
- Pdgfa (110312881): platelet-derived growth factor subunit [K04359]
- P2rx2 (110312899): P2X purinoceptor 2 isoform X1 [K05216]
- P2rx7 (110312939): P2X purinoceptor 7 isoform X1 [K05220]
- Orai2 (110312948): protein orai-2 isoform X1 [K16057]
- Orai1 (110312963): calcium release-activated calcium channel protein 1 [K16056]
- Phkg1 (110312993): phosphorylase b kinase gamma catalytic chain, skeletal muscle/heart isoform [K00871; EC 2.7.11.19]
- Atp2a2 (110313023): sarcoplasmic/endoplasmic reticulum calcium ATPase 2 isoform X1 [K05853; EC 7.2.2.10]
- Atp2b3 (110313330): plasma membrane calcium-transporting ATPase 3 isoform X1 [K05850; EC 7.2.2.10]
- Phka1 (110313360): phosphorylase b kinase regulatory subunit alpha, skeletal muscle isoform isoform X1 [K07190]
- Slc25a5 (110313362): ADP/ATP translocase 2 [K05863]
- Phka2 (110313439): phosphorylase b kinase regulatory subunit alpha, liver isoform isoform X1 [K07190]
- 110313588: prostaglandin E2 receptor EP1 subtype-like [K04258]
- Cacna1f (110313596): voltage-dependent L-type calcium channel subunit alpha-1F isoform X1 [K04853]
- Htr2c (110313621): 5-hydroxytryptamine receptor 2C [K04157]
- Camk1 (110313699): calcium/calmodulin-dependent protein kinase type 1 [K08794; EC 2.7.11.17]
- Vegfd (110313900): vascular endothelial growth factor [K05449]
- Fgf16 (110314005): fibroblast growth factor 16 [K04358]
- Grpr (110314008): gastrin-releasing peptide receptor [K04169]
- Cysltr1 (110314023): cysteinyl leukotriene receptor 1 isoform X1 [K04322]
- Nos3 (110315110): nitric oxide synthase, endothelial isoform X1 [K13242; EC 1.14.13.39]
- Ret (110315801): proto-oncogene tyrosine-protein kinase receptor Ret isoform X1 [K05126; EC 2.7.10.1]
- Atp2b2 (110315948): plasma membrane calcium-transporting ATPase 2 isoform X1 [K05850; EC 7.2.2.10]
- Met (110316104): hepatocyte growth factor receptor [K05099; EC 2.7.10.1]
- Hgf (110316234): hepatocyte growth factor isoform X1 [K05460]
- Grin2b (110316284): glutamate receptor ionotropic, NMDA 2B [K05210]
- 110316339: uncharacterized protein C4orf3 homolog [K26467]
- Tgfa (110316577): protransforming growth factor alpha [K08774]
- Tacr1 (110316609): substance-P receptor [K04222]
- Chrm2 (110316713): muscarinic acetylcholine receptor M2 [K04130]
- 110316786: uncharacterized protein LOC110316786 [K10785]
- Hrh1 (110316991): histamine H1 receptor [K04149]
- Plcz1 (110317052): 1-phosphatidylinositol 4,5-bisphosphate phosphodiesterase zeta-1 isoform X1 [K05861; EC 3.1.4.11]
- Cacna1c (110317086): voltage-dependent L-type calcium channel subunit alpha-1C isoform X1 [K04850]
- Fgf6 (110317154): fibroblast growth factor 6 [K04358]
- Itpr1 (110317210): inositol 1,4,5-trisphosphate receptor type 1 isoform X1 [K04958]
- Htr5a (110317216): 5-hydroxytryptamine receptor 5A [K04161]
- Itpr2 (110317251): inositol 1,4,5-trisphosphate receptor type 2 isoform X1 [K04959]
- Oxtr (110317253): oxytocin receptor [K04229]
- Fgf23 (110317286): fibroblast growth factor 23 [K22428]
- Pde1c (110317395): calcium/calmodulin-dependent 3',5'-cyclic nucleotide phosphodiesterase 1C isoform X1 [K13755; EC 3.1.4.17]
- 110317699: guanine nucleotide-binding protein G(s) subunit alpha isoforms XLas isoform X1 [K04632]
- 110317700: neuroendocrine secretory protein 55 [K04632]
- Pde1a (110317705): calcium/calmodulin-dependent 3',5'-cyclic nucleotide phosphodiesterase 1A isoform X1 [K13755; EC 3.1.4.17]
- Orai3 (110317706): protein orai-3 isoform X1 [K16058]
- Plcb4 (110317815): 1-phosphatidylinositol 4,5-bisphosphate phosphodiesterase beta-4 [K05858; EC 3.1.4.11]
- Cacna1b (110318209): voltage-dependent N-type calcium channel subunit alpha-1B isoform X1 [K04849]
- Plcb2 (110318415): 1-phosphatidylinositol 4,5-bisphosphate phosphodiesterase beta-2 isoform X1 [K05858; EC 3.1.4.11]
- Grm5 (110318463): metabotropic glutamate receptor 5 isoform X1 [K04604]
- Fgf7 (110318603): fibroblast growth factor 7 [K04358]
- P2rx3 (110318607): P2X purinoceptor 3 [K05217]
- Tnnc2 (110318738): troponin C, skeletal muscle [K12042]
- Chrm5 (110318980): muscarinic acetylcholine receptor M5 [K04133]
- Ryr3 (110319080): ryanodine receptor 3 isoform X1 [K04963]
- Nfatc2 (110319175): nuclear factor of activated T-cells, cytoplasmic 2 isoform X1 [K17332]
- Grin2d (110319211): glutamate receptor ionotropic, NMDA 2D [K05212]
- Grin1 (110319261): glutamate receptor ionotropic, NMDA 1 isoform X1 [K05208]
- Adra1d (110319271): alpha-1D adrenergic receptor [K04137]
- Mylk2 (110319274): myosin light chain kinase 2, skeletal/cardiac muscle isoform X1 [K00907; EC 2.7.11.18]
- Ntsr1 (110319364): neurotensin receptor type 1 [K04211]
- Itpka (110319506): inositol-trisphosphate 3-kinase [K00911; EC 2.7.1.127]
- Plcb1 (110319646): 1-phosphatidylinositol 4,5-bisphosphate phosphodiesterase beta-1 isoform X1 [K05858; EC 3.1.4.11]
- Plcg1 (110319649): 1-phosphatidylinositol 4,5-bisphosphate phosphodiesterase gamma-1 isoform X1 [K01116; EC 3.1.4.11]
- Ntrk1 (110319787): high affinity nerve growth factor receptor isoform X1 [K03176; EC 2.7.10.1]
- Casq2 (110319912): calsequestrin-2 isoform X1 [K23445]
- Pdgfc (110319957): platelet-derived growth factor [K05450]
- Egf (110320006): pro-epidermal growth factor isoform X1 [K04357]
- Prkcb (110320075): protein kinase [K19662; EC 2.7.11.13]
- Mcoln2 (110320203): mucolipin-2 isoform X1 [K04993]
- Mcoln3 (110320322): mucolipin-3 isoform X1 [K04994]
- Plce1 (110320362): 1-phosphatidylinositol 4,5-bisphosphate phosphodiesterase epsilon-1 isoform X1 [K05860; EC 3.1.4.11]
- Fgf2 (110320512): fibroblast growth factor 2 isoform X1 [K18497]
- Tacr3 (110320542): neuromedin-K receptor [K04224]
- Slc25a31 (110320569): ADP/ATP translocase 4 [K05863]
- Ngf (110320585): beta-nerve growth factor [K02582]
- Ptger3 (110320635): prostaglandin E2 receptor EP3 subtype isoform X1 [K04260]
- Agtr1 (110320654): type-1 angiotensin II receptor [K04166]
- Ptgfr (110320746): prostaglandin F2-alpha receptor [K04262]
- Arln (110320747): uncharacterized protein C4orf3 homolog [K26467]
- Gna14 (110320782): guanine nucleotide-binding protein subunit alpha-14 [K04636]
- Camk2d (110320932): calcium/calmodulin-dependent protein kinase type II subunit delta isoform X1 [K04515; EC 2.7.11.17]
- Prkacb (110320995): cAMP-dependent protein kinase catalytic subunit beta isoform X1 [K04345; EC 2.7.11.11]
- Ppp3ca (110321008): serine/threonine-protein phosphatase 2B catalytic subunit alpha isoform isoform X1 [K04348; EC 3.1.3.16]
- Casq1 (110321178): calsequestrin-1 [K23468]
- Cacna1e (110321218): voltage-dependent R-type calcium channel subunit alpha-1E isoform X1 [K04852]
- Erbb4 (110321248): receptor tyrosine-protein kinase erbB-4 isoform X1 [K05085; EC 2.7.10.1]
- Htr2b (110321310): 5-hydroxytryptamine receptor 2B [K04157]
- Itpkb (110321516): inositol-trisphosphate 3-kinase [K00911; EC 2.7.1.127]
- Camk1g (110321576): calcium/calmodulin-dependent protein kinase type 1G [K08794; EC 2.7.11.17]
- Atp2b4 (110321647): LOW QUALITY PROTEIN: plasma membrane calcium-transporting ATPase 4 [K05850; EC 7.2.2.10]
- Cxcr4 (110321797): C-X-C chemokine receptor type 4 [K04189]
- Cacna1s (110322010): voltage-dependent L-type calcium channel subunit alpha-1S [K04857]
- Plcd4 (110322413): 1-phosphatidylinositol 4,5-bisphosphate phosphodiesterase delta-4 isoform X1 [K05857; EC 3.1.4.11]
- 110322554: 5-hydroxytryptamine receptor 5B [K04161]
- Avpr1b (110322582): vasopressin V1b receptor [K04227]
- Stim1 (110322699): stromal interaction molecule 1 isoform X1 [K16059]
- Ptafr (110322746): platelet-activating factor receptor [K04279]
- Grin3a (110322986): glutamate receptor ionotropic, NMDA 3A isoform X1 [K05213]
- Ppp3r2 (110322987): calcineurin subunit [K06268]
- Chrna7 (110323262): neuronal acetylcholine receptor subunit alpha-7 isoform X1 [K04809]
- Ntrk3 (110323509): NT-3 growth factor receptor isoform X1 [K05101; EC 2.7.10.1]
- Sphk2 (110323710): sphingosine kinase 2 [K04718; EC 2.7.1.91]
- Htr6 (110323713): 5-hydroxytryptamine receptor 6 [K04162]
- Slc8a3 (110324185): sodium/calcium exchanger 3 isoform X1 [K05849]
- Calm1 (110324261): calmodulin [K02183]
- Adcy3 (110324646): adenylate cyclase type 3 [K08043; EC 4.6.1.1]
- Bdkrb2 (110324855): B2 bradykinin receptor isoform X1 [K03916]
- Bdkrb1 (110325005): B1 bradykinin receptor [K03915]
- Ppp3cb (110325335): serine/threonine-protein phosphatase 2B catalytic subunit beta isoform isoform X1 [K04348; EC 3.1.3.16]
- Ednrb (110325338): endothelin [K04198]
- Ppp3cc (110325367): serine/threonine-protein phosphatase 2B catalytic subunit gamma isoform isoform X1 [K04348; EC 3.1.3.16]
- Vdac2 (110325370): voltage-dependent anion-selective channel protein 2 [K15040]
- Adcy4 (110325439): adenylate cyclase type 4 [K08044; EC 4.6.1.1]
- Fgf9 (110325518): fibroblast growth factor 9 [K04358]
- Camk2g (110325574): calcium/calmodulin-dependent protein kinase type II subunit gamma isoform X1 [K04515; EC 2.7.11.17]
- Htr2a (110325595): 5-hydroxytryptamine receptor 2A [K04157]
- Tnnc1 (110325628): troponin C, slow skeletal and cardiac muscles [K05865]
- Fgf17 (110325648): fibroblast growth factor 17 isoform X1 [K04358]
- Tpcn2 (110325664): two pore calcium channel protein 2 [K14077]
- Ppif (110325751): peptidyl-prolyl cis-trans isomerase F, mitochondrial [K09565; EC 5.2.1.8]
- Adra1a (110325784): alpha-1A adrenergic receptor [K04135]
- Cysltr2 (110325890): cysteinyl leukotriene receptor 2 [K04323]
- Ltb4r2 (110325891): leukotriene B4 receptor 2 [K04297]
- Ptk2b (110325924): protein-tyrosine kinase 2-beta isoform X1 [K05871; EC 2.7.10.2]
- Cacna1d (110325961): voltage-dependent L-type calcium channel subunit alpha-1D isoform X1 [K04851]
- Nfatc4 (110326013): nuclear factor of activated T-cells, cytoplasmic 4 isoform X1 [K17334]
- Mrln (110326151): myoregulin [K22643]
- Gna11 (110326239): guanine nucleotide-binding protein subunit alpha-11 [K04635]
- Erbb3 (110326297): receptor tyrosine-protein kinase erbB-3 [K05084; EC 2.7.10.1]
- Grin3b (110326314): glutamate receptor ionotropic, NMDA 3B [K05214]
- Pln (110326448): cardiac phospholamban [K05852]
- Fgfr2 (110326449): fibroblast growth factor receptor 2 isoform X1 [K05093; EC 2.7.10.1]
- Fgf8 (110326486): fibroblast growth factor 8 isoform X1 [K04358]
- Mcu (110326646): calcium uniporter protein, mitochondrial [K20858]
- Adora2a (110326786): adenosine receptor A2a [K04266]
- Gna15 (110326812): guanine nucleotide-binding protein subunit alpha-15 [K04637]
- Atp2b1 (110326860): plasma membrane calcium-transporting ATPase 1 isoform X1 [K05850; EC 7.2.2.10]
- Tacr2 (110326868): substance-K receptor [K04223]
- Avpr1a (110326927): vasopressin V1a receptor [K04226]
- Tbxa2r (110326986): thromboxane A2 receptor [K04264]
- Fgf22 (110327081): fibroblast growth factor 22 isoform X1 [K04358]
- Mst1r (110327824): macrophage-stimulating protein receptor isoform X1 [K05100; EC 2.7.10.1]
- Pdgfd (110327924): platelet-derived growth factor [K05450]
- Vegfb (110327962): vascular endothelial growth factor [K16858]
- Htr7 (110327986): 5-hydroxytryptamine receptor 7 isoform X1 [K04163]
- Mst1 (110328011): hepatocyte growth factor-like protein [K23441]
- Calml4 (110328293): calmodulin-like protein 4 isoform X1 [K02183]
- Sln (110328564): sarcolipin [K22642]
- Plcd1 (110328624): 1-phosphatidylinositol 4,5-bisphosphate phosphodiesterase delta-1 isoform X1 [K05857; EC 3.1.4.11]
- Adcy2 (110328764): adenylate cyclase type 2 [K08042; EC 4.6.1.1]
- F2r (110328985): proteinase-activated receptor 1 [K03914]
- Gdnf (110329057): glial cell line-derived neurotrophic factor isoform X1 [K05452]
- Fgf10 (110329060): fibroblast growth factor 10 [K04358]
- Itpkc (110329076): inositol-trisphosphate 3-kinase [K00911; EC 2.7.1.127]
- Mylk (110329346): myosin light chain kinase, smooth muscle isoform X1 [K00907; EC 2.7.11.18]
- Adcy9 (110329624): adenylate cyclase type 9 isoform X1 [K08049; EC 4.6.1.1]
- P2rx6 (110329666): P2X purinoceptor 6 isoform X1 [K05221]
- Grin2a (110329701): glutamate receptor ionotropic, NMDA 2A [K05209]
- Kdr (110330463): vascular endothelial growth factor receptor 2 [K05098; EC 2.7.10.1]
- Ppp3r1 (110330477): calcineurin subunit [K06268]
- Egfr (110330480): epidermal growth factor receptor isoform X1 [K04361; EC 2.7.10.1]
- Adcy1 (110330584): adenylate cyclase type 1 [K08041; EC 4.6.1.1]
- Stim2 (110330593): stromal interaction molecule 2 isoform X1 [K18196]
- Ryr1 (110330776): ryanodine receptor 1 [K04961]
- Fgf5 (110330786): fibroblast growth factor 5 isoform X1 [K04358]
- Fgfr3 (110330788): fibroblast growth factor receptor 3 isoform X1 [K05094; EC 2.7.10.1]
- Drd5 (110330906): D(1B) dopamine receptor [K05840]
- Cckar (110330907): cholecystokinin receptor type [K04194]
- Cd38 (110330967): ADP-ribosyl cyclase/cyclic ADP-ribose hydrolase 1 [K01242; EC 3.2.2.6, 2.4.99.20]
- Camk2b (110331006): calcium/calmodulin-dependent protein kinase type II subunit beta isoform X1 [K04515; EC 2.7.11.17]
- Pdgfra (110331028): platelet-derived growth factor receptor alpha isoform X1 [K04363; EC 2.7.10.1]
- Atp2a3 (110331248): sarcoplasmic/endoplasmic reticulum calcium ATPase 3 isoform X1 [K05853; EC 7.2.2.10]
- Erbb2 (110331339): receptor tyrosine-protein kinase erbB-2 [K05083; EC 2.7.10.1]
- Vdac1 (110331342): voltage-dependent anion-selective channel protein 1 isoform X1 [K05862]
- Nos2 (110331408): nitric oxide synthase, inducible [K13241; EC 1.14.13.39]
- Flt4 (110331550): vascular endothelial growth factor receptor 3 [K05097; EC 2.7.10.1]
- Plcd3 (110331704): 1-phosphatidylinositol 4,5-bisphosphate phosphodiesterase delta-3 [K05857; EC 3.1.4.11]
- Grin2c (110331735): glutamate receptor ionotropic, NMDA 2C [K05211]
- Erln (110331743): small integral membrane protein 6 [K26468]
- Chrm1 (110331831): muscarinic acetylcholine receptor M1 [K04129]
- Fgf18 (110332000): fibroblast growth factor 18 [K04358]
- Adra1b (110332008): alpha-1B adrenergic receptor [K04136]
- P2rx5 (110332026): P2X purinoceptor 5 [K05219]
- P2rx1 (110332027): P2X purinoceptor 1 [K05215]
- Cacna1g (110332124): voltage-dependent T-type calcium channel subunit alpha-1G isoform X1 [K04854]
- Cckbr (110332126): gastrin/cholecystokinin type [K04195]
- Sphk1 (110332158): sphingosine kinase 1 isoform X1 [K04718; EC 2.7.1.91]
- Adora2b (110332259): adenosine receptor A2b [K04267]
- Prkca (110332714): protein kinase [K02677; EC 2.7.11.13]
- Camk2a (110332832): calcium/calmodulin-dependent protein kinase type II subunit alpha isoform X1 [K04515; EC 2.7.11.17]
- Gnal (110332897): guanine nucleotide-binding protein G(olf) subunit alpha isoform X1 [K04633]
- Nfatc1 (110333017): nuclear factor of activated T-cells, cytoplasmic 1 isoform X1 [K04446]
- Htr4 (110333064): 5-hydroxytryptamine receptor 4 isoform X1 [K04160]
- Pdgfrb (110333065): platelet-derived growth factor receptor beta isoform X1 [K05089; EC 2.7.10.1]
- Camk4 (110333240): calcium/calmodulin-dependent protein kinase type IV [K05869; EC 2.7.11.17]
- Fgf1 (110333309): fibroblast growth factor 1 isoform X1 [K18496]
- Adrb2 (110333506): beta-2 adrenergic receptor [K04142]
- Ntrk2 (110333600): BDNF/NT-3 growth factors receptor isoform X1 [K04360; EC 2.7.10.1]
- Camk1d (110333755): calcium/calmodulin-dependent protein kinase type 1D isoform X1 [K08794; EC 2.7.11.17]
- Adrb1 (110333803): beta-1 adrenergic receptor [K04141]
- Chrm3 (110333959): muscarinic acetylcholine receptor M3 [K04131]
- 110333989: type-1A angiotensin II receptor [K04166]
- Fgfr4 (110333996): fibroblast growth factor receptor 4 isoform X1 [K05095; EC 2.7.10.1]
- Hrh2 (110334127): histamine H2 receptor isoform X1 [K04150]
- Mylk4 (110334129): myosin light chain kinase family member 4 [K00907; EC 2.7.11.18]
- Drd1 (110334152): D(1A) dopamine receptor [K04144]
- Calml3 (110334170): calmodulin-like protein 3 [K02183]
- 110334182: calmodulin-4 [K02183]
- Ryr2 (110334252): ryanodine receptor 2 [K04962]
- Pde1b (110334502): calcium/calmodulin-dependent 3',5'-cyclic nucleotide phosphodiesterase 1B isoform X1 [K13755; EC 3.1.4.17]
- Cacna1i (110334522): voltage-dependent T-type calcium channel subunit alpha-1I [K04856]
- Adcy8 (110334612): adenylate cyclase type 8 isoform X1 [K08048; EC 4.6.1.1]
- Fgf19 (110334904): fibroblast growth factor 19 [K22603]
- Pdgfb (110334927): platelet-derived growth factor subunit [K17386]
- Trhr (110335172): thyrotropin-releasing hormone receptor [K04282]
- Hrc (110335215): sarcoplasmic reticulum histidine-rich calcium-binding protein [K23450]
- Vegfa (110335444): vascular endothelial growth factor [K05448]
- Tfeb (110335460): transcription factor EB isoform X1 [K15590]
- Lhcgr (110335904): lutropin-choriogonadotropic hormone receptor [K04248]
- Calm2 (110336102): calmodulin isoform X1 [K02183]
- Slc8a1 (110336146): sodium/calcium exchanger 1 isoform X1 [K05849]
- Vdac3 (110336305): voltage-dependent anion-selective channel protein 3 isoform X1 [K15041]
- Prkcg (110336366): protein kinase [K19663; EC 2.7.11.13]
- Slc25a4 (110336417): ADP/ATP translocase 1 [K05863]
- Calm3 (110336466): calmodulin [K02183]
- Slc8a2 (110336599): sodium/calcium exchanger 2 [K05849]
- Fgf4 (110336606): fibroblast growth factor 4 [K04358]
- Plcb3 (110336671): 1-phosphatidylinositol 4,5-bisphosphate phosphodiesterase beta-3 isoform X1 [K05858; EC 3.1.4.11]
- Vegfc (110336732): vascular endothelial growth factor [K05449]
- Fgf20 (110336807): fibroblast growth factor 20 [K04358]
- Fgfr1 (110336809): fibroblast growth factor receptor 1 [K04362; EC 2.7.10.1]
- Mcoln1 (110336924): mucolipin-1 [K04992]
- 110336980: guanine nucleotide-binding protein G(q) subunit alpha [K04634]
- Adrb3 (110337061): beta-3 adrenergic receptor [K04143]
- Nfatc3 (110337199): nuclear factor of activated T-cells, cytoplasmic 3 isoform X1 [K17333]
- Prkaca (110337220): cAMP-dependent protein kinase catalytic subunit alpha isoform X1 [K04345; EC 2.7.11.11]
- Ptger1 (110337305): prostaglandin E2 receptor EP1 subtype isoform X1 [K04258]
- Ednra (110337377): endothelin-1 receptor isoform X1 [K04197]
- Plcg2 (110337392): 1-phosphatidylinositol 4,5-bisphosphate phosphodiesterase gamma-2 [K05859; EC 3.1.4.11]
- Cacna1a (110337404): voltage-dependent P/Q-type calcium channel subunit alpha-1A isoform X1 [K04344]
- Adcy7 (110337453): adenylate cyclase type 7 [K08047; EC 4.6.1.1]
- Mylk3 (110337577): myosin light chain kinase 3 isoform X1 [K00907; EC 2.7.11.18]
- 110337733: thyrotropin-releasing hormone receptor-like [K04282]
- Fgf3 (110337766): fibroblast growth factor 3 [K04358]
- Phkb (110337787): phosphorylase b kinase regulatory subunit beta [K07190]
- Phkg2 (110337850): phosphorylase b kinase gamma catalytic chain, liver/testis isoform [K00871; EC 2.7.11.19]
- Grm1 (110338039): metabotropic glutamate receptor 1 isoform X1 [K04603]
- Trdn (110338142): triadin [K23449]
- Cacna1h (110338208): voltage-dependent T-type calcium channel subunit alpha-1H [K04855]
- Itpr3 (110338229): inositol 1,4,5-trisphosphate receptor type 3 [K04960]
- Atp2a1 (110338394): sarcoplasmic/endoplasmic reticulum calcium ATPase 1 isoform X1 [K05853; EC 7.2.2.10]
- Asph (110338639): aspartyl/asparaginyl beta-hydroxylase isoform X1 [K00476; EC 1.14.11.16]
- Fgf21 (110338839): fibroblast growth factor 21 [K22429]
- Flt1 (110339167): vascular endothelial growth factor receptor 1 isoform X1 [K05096; EC 2.7.10.1]

Compounds on the reference map, across all species
ATP; NADH; Calcium cation; Diacylglycerol; 3',5'-Cyclic AMP; D-myo-Inositol 1,4,5-trisphosphate; Sodium cation; Sphingosine 1-phosphate; 1-Phosphatidyl-1D-myo-inositol 3,5-bisphosphate; Cyclic ADP-ribose; Nicotinic acid adenine dinucleotide phosphate

Related pathways
- MAPK signaling pathway; Phosphatidylinositol signaling system; Apoptosis; Long-term potentiation; Long-term depression
